# Streptococcus suis T15

Carbohydrate-active enzymes of this genome, by CAZy family (locus or protein name [GenBank protein]).
Taxonomy ID: 1340847
Lineage: cellular organisms; Bacteria; Bacillati; Bacillota; Bacilli; Lactobacillales; Streptococcaceae; Streptococcus; Streptococcus suis
Glycoside Hydrolases (GH) in 46 proteins; GlycosylTransferases (GT) in 28 proteins; Polysaccharide Lyases (PL) in 2 proteins; Carbohydrate Esterases (CE) in 1 proteins; Carbohydrate-Binding Modules (CBM) in 12 proteins

GH1
  T15_0917 (LacG) [AGZ23014.1]
  T15_1502 (BglA) [AGZ23591.1]
  T15_2144 [AGZ24214.1]
  T15_0166 [AGZ22281.1]
GH2
  T15_0791 (UidA) [AGZ22892.1]
GH3
  T15_0798 [AGZ22899.1]
  T15_2200 (BglX) [AGZ24270.1]
  T15_0799 [AGZ22900.1]
  T15_2202 [AGZ24272.1]
GH4
  T15_2145 [AGZ24215.1]
GH13
  T15_0233 (TreC) [AGZ22344.1]
  T15_1553 (DexB) [AGZ23642.1]
  T15_1554 [AGZ23643.1]
GH13+CBM20
  T15_0507 [AGZ22614.1]
GH16+GH20
  T15_1354 [AGZ23443.1]
GH20
  T15_1987 [AGZ24065.1]
GH23
  T15_1109 [AGZ23200.1]
GH25
  T15_0520 (AcM) [AGZ22627.1]
GH29
  T15_1053 [AGZ23146.1]
GH31
  T15_0591 (YicI) [AGZ22696.1]
  T15_0592 [AGZ22697.1]
GH32
  T15_0630 (SacA) [AGZ22735.1]
  T15_1879 [AGZ23959.1]
GH35
  T15_0437 (BgaB) [AGZ22544.1]
GH36
  T15_0159 (GalA) [AGZ22274.1]
  T15_1558 [AGZ23647.1]
  T15_1054 [AGZ23147.1]
GH38
  T15_1989 [AGZ24067.1]
GH73
  T15_0672 (fragment) [AGZ22775.1]
GH77
  T15_2187 [AGZ24257.1]
  T15_0385 [AGZ22492.1]
GH85+CBM32
  T15_1992 [AGZ24070.1]
GH88
  T15_0742 [AGZ22845.1]
GH92
  T15_1991 [AGZ24069.1]
GH125
  T15_1990 [AGZ24068.1]
GH136
  T15_0196 [AGZ22309.1]
GH170
  T15_2000 [AGZ24078.1]
  T15_2143 [AGZ24213.1]
GH185
  T15_0195 [AGZ22308.1]
GHnc
  T15_1187 [AGZ23278.1]
GT2
  T15_0685 [AGZ22788.1]
  T15_1010 [AGZ23103.1]
  T15_1407 [AGZ23496.1]
  T15_1406 [AGZ23495.1]
  T15_0675 (RgpB) [AGZ22778.1]
  T15_1948 [AGZ24028.1]
  T15_0682 [AGZ22785.1]
  T15_2199 [AGZ24269.1]
  T15_0335 (fragment) [AGZ22444.1]
GT4
  T15_0601 (UgtP) [AGZ22706.1]
  T15_0600 [AGZ22705.1]
  T15_0683 [AGZ22786.1]
  T15_0684 [AGZ22787.1]
  T15_1411 [AGZ23500.1]
  T15_0674 (RgpA) [AGZ22777.1]
  T15_1410 [AGZ23499.1]
GT5
  T15_1001 (GlgA) [AGZ23094.1]
GT8
  T15_0681 [AGZ22784.1]
GT28
  T15_0470 (MurG) [AGZ22577.1]
GT35
  T15_0386 (GlgP) [AGZ22493.1]
  T15_1462 [AGZ23551.1]
GT51
  T15_2058 (Pbp2A) [AGZ24134.1]
  T15_0112 (PbP) [AGZ22229.1]
  T15_0404 (MrcA) [AGZ22511.1]
GT119
  T15_0523 (FtsW) [AGZ22630.1]
  T15_1531 (RodA) [AGZ23620.1]
GTnc
  T15_1409 [AGZ23498.1]
  T15_0687 [AGZ22790.1]
PL12
  T15_0748 [AGZ22851.1]
CE9
  T15_0703 (NagA) [AGZ22806.1]
CBM34+GH13
  T15_0503 [AGZ22610.1]
CBM41+CBM41+GH13+CBM41+CBM41+CBM48+GH13
  T15_2129 [AGZ24199.1]
CBM48+GH13
  T15_1000 (GlgB) [AGZ23093.1]
CBM50
  T15_0235 [AGZ22346.1]
  T15_2222 [AGZ24292.1]
CBM51+CBM51+GH98
  T15_1056 [AGZ23149.1]
CBM68+CBM48+GH13
  T15_2193 [AGZ24263.1]
CBM70+PL8
  T15_0747 [AGZ22850.1]